Organism: Anopheles coluzzii. Proteins placed by automatic annotation (unreviewed entries).

Sub-pathway: 5,6,7,8-tetrahydrofolate from 7,8-dihydrofolate
Step 1 of 1: dihydrofolate reductase (EC 1.5.1.3). Genes: ACON010278 (A0A6E8W150)
  (6S)-5,6,7,8-tetrahydrofolate + NADP(+) = 7,8-dihydrofolate + NADPH + H(+) [RHEA:15009]

Pathway: tetrahydrofolate biosynthesis (cofactor biosynthesis) in Anopheles coluzzii.
